Protein modification > lipidation > Cys-linked S-acylation > protein S-acyltransferase (PAT17)
Cucumis sativus, MapMan bin assignment (MapMan store resource 536)

Identifier: 18.3.3.5
Parent bin: Protein modification > lipidation > Cys-linked S-acylation

Genes assigned to this bin (1):
- csav3_3g003940
